MapMan bin: Chromatin organisation > post-translational histone modification > histone lysine methylation > class-I histone methyltransferase activities > PRC2 histone methylation complex > VRN/FIS/EMF core subcomplexes > component MSI1
Species: Acer truncatum
Database: MapMan bin assignment (PLAZA 5.0)
Identifier: 12.3.3.2.1.1.1
Parent bin: Chromatin organisation > post-translational histone modification > histone lysine methylation > class-I histone methyltransferase activities > PRC2 histone methylation complex > VRN/FIS/EMF core subcomplexes

Genes assigned to this bin (1):
- Atru.chr11.1239
